Pathway: alpha-Linolenic acid metabolism - Nitrosomonas europaea
KEGG pathway neu00592
Organism: Nitrosomonas europaea (Prokaryotes > Bacteria > Betaproteobacteria > Nitrosomonas)
Genes are placed on KEGG's reference pathway by orthology. The organism may not use every step.
Class: Metabolism > Lipid metabolism

Reactions
- 3-Oxo-OPC8-CoA => OPC6-CoA. OPC6-CoA + Acetyl-CoA <=> CoA + 3-Oxo-OPC8-CoA (R07891, EC 2.3.1.16). Catalysed by acetyl-CoA acyltransferase: NE1527.
- 3-Oxo-OPC6-CoA => OPC4-CoA. OPC4-CoA + Acetyl-CoA <=> CoA + 3-Oxo-OPC6-CoA (R07895, EC 2.3.1.16). Catalysed by acetyl-CoA acyltransferase: NE1527.
- 3-Oxo-OPC4-CoA => (+)-7-Isojasmonic acid CoA. (+)-7-Isojasmonic acid CoA + Acetyl-CoA <=> CoA + 3-Oxo-OPC4-CoA (R07899, EC 2.3.1.16). Catalysed by acetyl-CoA acyltransferase: NE1527.
